Pathway: Nitrotoluene degradation - Ferroglobus placidus
KEGG pathway fpl00633
Organism: Ferroglobus placidus (Prokaryotes > Archaea > Methanobacteriota > Ferroglobus)
The steps and any description are KEGG's general ones. This genome's genes are matched to them by orthology.
Class: Metabolism > Xenobiotics biodegradation and metabolism

Reactions:
2,4-Diamino-6-nitrotoluene <=> 2,4-Diamino-6-hydroxylaminotoluene (R08034, EC 1.12.99.6, 1.2.7.1, 1.2.7.4). Catalysed by pyruvate ferredoxin oxidoreductase alpha subunit: Ferp_0894, Ferp_1824; pyruvate ferredoxin oxidoreductase beta subunit: Ferp_0895, Ferp_1823; pyruvate ferredoxin oxidoreductase delta subunit: Ferp_0893, Ferp_1825; pyruvate ferredoxin oxidoreductase gamma subunit: Ferp_0892, Ferp_1826; anaerobic carbon-monoxide dehydrogenase iron sulfur subunit: Ferp_2563; anaerobic carbon-monoxide dehydrogenase catalytic subunit: Ferp_2369, Ferp_2562; hydrogenase small subunit: Ferp_0832, Ferp_1613.
